Vesicle trafficking > Golgi-ER retrograde trafficking > Coat protein I (COPI) coatomer machinery > coat protein complex > cargo adaptor F-subcomplex > subunit zeta
Vanilla planifolia, MapMan bin assignment (PLAZA 5.0)

Identifier: 22.2.1.1.4.4
Parent bin: Vesicle trafficking > Golgi-ER retrograde trafficking > Coat protein I (COPI) coatomer machinery > coat protein complex > cargo adaptor F-subcomplex

Genes assigned to this bin (2):
- HPP92_018111
- HPP92_019993
